# Histidine metabolism - Paenibacillus nitricinens
KEGG pathway pnj00340
Organism: Paenibacillus nitricinens (Prokaryotes > Bacteria > Bacilli > Paenibacillus)
The steps and any description are KEGG's general ones. This genome's genes are matched to them by orthology.
Only part of this genome's gene assignments is listed here.
Class: Metabolism > Amino acid metabolism

[Reactions]
- 3-(Imidazol-4-yl)-2-oxopropyl phosphate <=> L-Histidinol phosphate. L-Histidinol phosphate + 2-Oxoglutarate <=> 3-(Imidazol-4-yl)-2-oxopropyl phosphate + L-Glutamate (R03243, EC 2.6.1.9). Catalysed by histidinol-phosphate aminotransferase: hisC (ACN6KS_20400).
